EMBL GEMs Halanaerobium praevalens DSM 2228: Pyrimidine metabolism
Organism: Halanaerobium praevalens DSM 2228
4 reactions and 5 genes.
The model file names no subsystems; reactions are grouped by the subsystem or pathway that their identifiers have in BiGG, VMH, KEGG or MetaCyc, so a group may be only a fragment of its pathway.

1. DCTP deaminase (DCTPD2), EC 3.5.4.13
   CTP + H+ + H2O => Ammonium + UTP  (cytosol)
   Genes: WP_014552533.1 or WP_014553787.1

2. Pyrimidine-nucleoside phosphorylase (cytosine) (PYNP1), EC 2.4.2.2
   Cytosine + Alpha-D-Ribose 1-phosphate => Cytidine + Phosphate  (cytosol)
   Genes: WP_014553092.1

3. ITP:cytidine 5'-phosphotransferase (ITCY), EC 2.7.1.48
   Cytidine + ITP => CMP + H+ + IDP  (cytosol)
   Genes: WP_014552824.1

4. Uridine kinase (ITP:Uridine) (URIK3), EC 2.7.1.48
   ITP + Uridine => H+ + IDP + UMP  (cytosol)
   Genes: WP_014552824.1 or WP_014552987.1

Genes: WP_014552533.1, WP_014553787.1, WP_014552824.1, WP_014553092.1, WP_014552987.1